Glycolysis in Anoxybacteroides tepidamans

Class: Carbohydrate degradation. Proteins placed by automatic annotation (unreviewed entries).

Sub-pathway: D-glyceraldehyde 3-phosphate and glycerone phosphate from D-glucose
Step 2 of 4: glucose-6-phosphate isomerase (EC 5.3.1.9). Genes: pgi (HNQ34_001505, A0A7W8IRC6), pgi (HNQ34_002083, A0A7W8ISL8)
  alpha-D-glucose 6-phosphate = beta-D-fructose 6-phosphate [RHEA:11816]
Step 3 of 4: 6-phosphofructokinase (EC 2.7.1.11). Genes: pfkA (HNQ34_001604, A0A7W8MUH3)
  beta-D-fructose 6-phosphate + ATP = beta-D-fructose 1,6-bisphosphate + ADP + H(+) [RHEA:16109]

Sub-pathway: D-glyceraldehyde 3-phosphate from glycerone phosphate
Step 1 of 1: triose-phosphate isomerase (EC 5.3.1.1). Genes: tpiA (HNQ34_001411, A0A7W8IPN5)
  D-glyceraldehyde 3-phosphate = dihydroxyacetone phosphate [RHEA:18585]

Sub-pathway: pyruvate from D-glyceraldehyde 3-phosphate
Step 2 of 5: phosphoglycerate kinase (EC 2.7.2.3). Genes: pgk (HNQ34_001410, A0A7W8IPN9)
  (2R)-3-phosphoglycerate + ATP = (2R)-3-phospho-glyceroyl phosphate + ADP [RHEA:14801]
Step 3 of 5: phosphoglycerate mutase (2,3-diphosphoglycerate-dependent) (EC 5.4.2.11); phosphoglycerate mutase (2,3-diphosphoglycerate-independent) (EC 5.4.2.12). Genes: gpmI (HNQ34_001412, A0A7W8IPN0)
  (2R)-2-phosphoglycerate = (2R)-3-phosphoglycerate [RHEA:15901]
Step 4 of 5: phosphopyruvate hydratase (EC 4.2.1.11). Genes: eno (HNQ34_001413, A0A7W8IPG1)
  (2R)-2-phosphoglycerate = phosphoenolpyruvate + H2O [RHEA:10164]
Step 5 of 5: pyruvate kinase (EC 2.7.1.40). Genes: HNQ34_000246 (A0A7W8IP85), HNQ34_001605 (A0A7W8MV39)
  pyruvate + ATP = phosphoenolpyruvate + ADP + H(+) [RHEA:18157]

Not placed at a step:
Other members. Genes: HNQ34_001424 (A0A7W8IQZ3)
